Organism: Planifilum fimeticola. Proteins placed by automatic annotation (unreviewed entries).

Sub-pathway: L-glutamate from L-proline
Step 1 of 2: proline dehydrogenase (EC 1.5.5.2). Genes: CLV97_1161 (A0A2T0LDK5)
  L-proline + a quinone = (S)-1-pyrroline-5-carboxylate + a quinol + H(+) [RHEA:23784]

Pathway: L-proline degradation into L-glutamate (amino-acid degradation) in Planifilum fimeticola.
